# Efferocytosis - Stenotrophomonas muris
KEGG pathway smud04148
Organism: Stenotrophomonas muris (Prokaryotes > Bacteria > other Gammaproteobacteria > Stenotrophomonas)
Derived from the reference map by orthology, which does not show that the pathway is active here.
Only part of this genome's gene assignments is listed here.
Class: Cellular Processes > Transport and catabolism

Genes
- rocF (ACUVWM_01400): arginase [K01476; EC 3.5.3.1]
